Organism: Streptomyces shenzhenensis. Proteins placed by automatic annotation (unreviewed entries).

Sub-pathway: N-formimidoyl-L-glutamate from L-histidine
Step 1 of 3: histidine ammonia-lyase (EC 4.3.1.3). Genes: hutH (CTZ28_24315, A0A3M0I1H1), hutH (CTZ28_01875, A0A3M0IZD7)
  L-histidine = trans-urocanate + NH4(+) [RHEA:21232]
Step 2 of 3: urocanate hydratase (EC 4.2.1.49). Genes: hutU (CTZ28_18180, A0A3M0I710)
  4-imidazolone-5-propanoate = trans-urocanate + H2O [RHEA:13101]
Step 3 of 3: imidazolonepropionase (EC 3.5.2.7). Genes: hutI (CTZ28_18195, A0A3M0I5Z9)
  4-imidazolone-5-propanoate + H2O = N-formimidoyl-L-glutamate [RHEA:23660]

Pathway: L-histidine degradation into L-glutamate (amino-acid degradation) in Streptomyces shenzhenensis.
